Chromatin organisation > post-translational histone modification > PRC1 bifunctional histone ubiquitination and methylation reader complex > associated factors > methylation reader (Alfin)
Quercus lobata, MapMan bin assignment (PLAZA 5.0)

Identifier: 12.3.6.2.2
Parent bin: Chromatin organisation > post-translational histone modification > PRC1 bifunctional histone ubiquitination and methylation reader complex > associated factors

Genes assigned to this bin (7):
AL4 LOC115993154 QL02p061258 QL02p061371 QL02p103717 QL07p019842 QL07p035606
